# Cobalamin transport and metabolism - Haloferax larsenii
KEGG pathway hls04980
Organism: Haloferax larsenii (Prokaryotes > Archaea > Methanobacteriota > Haloferax)
Derived from the reference map by orthology, which does not show that the pathway is active here.
Class: Organismal Systems > Digestive system

Interactions and regulation (reference wiring, genes placed by orthology):
  KU306_01110 [MMAB] activates Cob(II)alamin by binding.
  Cobamide coenzyme binds meaB.

Genes:
  KU306_01110: cob(I)yrinic acid a,c-diamide adenosyltransferase [K00798; EC 2.5.1.17]
  meaB (KU306_08730): methylmalonyl Co-A mutase-associated GTPase MeaB [K07588; EC 3.6.5.-]
